Organism: Oryza punctata
Source: OpunctataCyc enzyme list, placed on PMN pathways by enzyme name (computationally predicted pathway/genome database)

Reaction steps:
1. chitin + H2O => 2 chitodextrin (EC 3.2.1.14)
   enzyme: endochitinase, encoded by OPUNC01G32250, OPUNC01G32300, OPUNC01G36860, OPUNC10G08640, OPUNC10G09240, OPUNC10G10470, OPUNC10G15670, OPUNC02G21330, OPUNC11G11050, OPUNC03G02410, OPUNC03G20340, OPUNC04G06140, OPUNC04G06880, OPUNC04G07760, OPUNC04G14990, OPUNC04G15010, OPUNC05G02470, OPUNC05G13720, OPUNC05G13760, OPUNC05G13770, OPUNC01G11680, OPUNC01G12490, OPUNC06G25490, OPUNC06G25500, OPUNC07G09670, OPUNC07G10620, OPUNC01G25220, OPUNC01G26940, OPUNC01G26950, OPUNC01G27150
2. a chitodextrin [out] => a chitodextrin [in]
   no enzyme is linked to this step in the database
3. a chitodextrin + n H2O => n N,N'-diacetylchitobiose + N,N',N''-triacetylchitotriose (EC 3.2.1.202)
   no enzyme is linked to this step in the database
4. N,N',N''-triacetylchitotriose + H2O => N,N'-diacetylchitobiose + N-acetyl-D-glucosamine (EC 3.2.1.52)
   no enzyme is linked to this step in the database
5. N,N'-diacetylchitobiose + H2O => 2 N-acetyl-D-glucosamine (EC 3.2.1.52)
   no enzyme is linked to this step in the database
   follows step 3

Genes (30): OPUNC01G32250, OPUNC01G32300, OPUNC01G36860, OPUNC10G08640, OPUNC10G09240, OPUNC10G10470, OPUNC10G15670, OPUNC02G21330, OPUNC11G11050, OPUNC03G02410, OPUNC03G20340, OPUNC04G06140, OPUNC04G06880, OPUNC04G07760, OPUNC04G14990, OPUNC04G15010, OPUNC05G02470, OPUNC05G13720, OPUNC05G13760, OPUNC05G13770, OPUNC01G11680, OPUNC01G12490, OPUNC06G25490, OPUNC06G25500, OPUNC07G09670, OPUNC07G10620, OPUNC01G25220, OPUNC01G26940, OPUNC01G26950, OPUNC01G27150

Pathway name: chitin degradation II (Vibrio)

Identifier: PWY-6902
Pathway class: Chitin Degradation; Glycan Pathways
Evidence in the reference record: computational

Summary (from the reference record of this pathway):
General Background Chitin is the second most abundant biologically produced polymer (cellulose is the most abundant). Chitin is found in the cell walls of fungi, yeast and green algae, as well as the exoskeletons of crustaceans (including planktonic types) and insects. In the marine environment chitin is an abundant polysaccharide that is a source of carbon and nitrogen for marine organisms. Its degradation by several genera of marine chitinolytic bacteria is part of the cycling of nutrients in ocean water. In addition to ocean water, chitinase genes have been identified in bacteria from freshwater and saline lakes, estuaries, and soil. Within bacteria, the ability to degrade chitin appears to be limited to the Proteobacteria, Bacteroidetes, Actinobacteria and Firmicutes (in [PMID 17933912] and reviewed in [PMID 21607543]). Some bacterial species have been shown to contain multiple chitinase genes to efficiently utilize different forms of chitin and some of its by-products [PMID 16535505]. Chitin degradation is also important in the terrestrial environment where it is degraded by chitinolytic enzymes in plants, fungi, insects and mammals, as well as other bacteria. The pathway shown here is the beginning of the chitin catabolic pathway as studied in the family Vibrionaceae (the later part of the pathway is described in chitin derivatives degradation. However, since the enzymes EC 3.2.1.14, chitinase and EC 3.2.1.52, β-N-acetylhexosaminidase are also found in many other organisms, this segment of the pathway is potentially present in a wide taxonomic range. About This Pathway The chitin catabolic pathway has been studied in species of the genus Vibrio [PMID 1761533, 11850417, 17933912, 19553519]. The proposed pathway shown here for Vibrio cholerae and Vibrio furnissii involves a core set of genes that appear to be conserved in members of the family Vibrionaceae. The predicted gene functions are based on a combination of biochemical evidence in Vibrio species, microarray expression data, experimental evidence, and bioinformatic predictions [PMID 17933912]. Overall, chitin utilization is a highly complex process that has been divided into several stages (sensing, attachment, extracellular degradation, uptake and catabolism) and involves many genes [PMID 14699052, 14983042]. The overall pathway spans the extracellular space, periplasm, and cytosol. This pathway shows reactions that can occur in the extracellular space and periplasm, as proposed and summarized in [PMID 17933912]. The cytosolic reactions are shown in pathway chitin derivatives degradation as indicated by the pathway link. Several extracellular chitinases break down the chitin polymer into chitodextrins greater than two residues in length (N-acetyl-D-glucosamine oligosaccharides, GlcNAcn) [PMID 9791107, 14983042, 16535505]. These oligosaccharides are transported into the periplasm via a specific outer membrane known as chitoporin [PMID 10913115]. Any GlcNAc monomers (N-acetyl-D-glucosamine) or GlcNAc dimers (N,N'-diacetylchitobiose) are believed to enter via nonspecific outer membrane porins (not shown) [PMID 17933912]. In the periplasm, chitodextrinases [PMID 8969204] and β-N-acetylglucosaminidases [PMID 8969205] degrade the GlcNAc oligosaccharides to monomers and dimers. The dimer (N,N'-diacetylchitobiose) is transported across the inner membrane into the cytosol by an ABC-type transporter (as shown in pathway chitin derivatives degradation) [PMID 14699052, 8969203, 17933912]. The monomer (N-acetyl-D-glucosamine) can be transported across the inner membrane into the cytosol with concomitant phosphorylation to N-acetyl-D-glucosamine 6-phosphate by a PTSGlcNAc transporter (as shown in pathway chitin derivatives degradation) [PMID 8969209, 14699052, 17933912]. The Vibrio furnissii GlcNAc/Glc PTS permease has been partially characterized [PMID 8969209]. Although not shown in this pathway, it has been suggested that because some forms of natural chitin can contain deacetylated residues (see chitin deacetylase and [PMID 16878976]) partially deacetylated chitooligosaccharides might also be found in the periplasm ([PMID 17933912]). For example, the disaccharide GlcNAc-GlcN (N-acetyl-β-D-glucosaminyl-(1→4)-D-glucosamine) was proposed to be catabolized in the periplasm by a deacetylase (VC1280) [PMID 17933912]. However, the VC1280 enzyme (see chitin oligosaccharide deacetylase) was shown by [PMID 17884842] to be secreted into the extracellular medium. It was specific for the penultimate GlcNAc moiety at the nonreducing end of chitooligosaccharides, but its action on substrate GlcNAc-GlcN was not experimentally tested. If the proposed product (GlcN)2 (chitobiose) is present in the periplasm, it could undergo PTS transport into the cytosol with concomitant phosphorylation [PMID 14983042, 17933912] as shown in pathway chitin derivatives degradation. Some other Vibrio species such as Vibrio parahaemolyticus and Vibrio alginolyticus, contain a gene that encodes an extracellular chitin disaccharide deacetylase, EC 3.5.1.105 (see chitin oligosaccharide deacetylase and chitin disaccharide deacetylase for these organisms, respectively). These enzymes hydrolyze the acetamide bond at the reducing end residue of N,N'-diacetylchitobiose (the major hydrolysis product of extracellular chitinase) to produce extracellular GlcNAc-GlcN (N-acetyl-β-D-glucosaminyl-(1→4)-D-glucosamine). This latter compound has been shown in Vibrio parahaemolyticus to be a specific inducer of chitinolytic enzyme synthesis and also a chemotactic attractant in these organisms [PMID 19553519, 21575022]. Carnivorous Plants A few plants have specialized their physiology to consume and digest insects as a source of nutrients [PMID 20009546]. Several species of carnivorous plants are known, including Nepenthes, popularly known as the pitcher plant. These plants produce pitchers, specialized morphological adaptations geared to trap, retain and digest insects [PMID 21135573]. The pitchers contain a highly acidic fluid rich in digestive enzymes. Studies have shown that when a prey is trapped the pH in the pitcher fluid drops due to the activity of proton pumps [PMID 11525511]. Several enzymes have been reported in the pitcher fluid, including β-D-xylosidase, β-1,3-glucanase and chitinases. The chitinases are essential for the degradation of the hard chitin exteriors of the insect prey [PMID 18183948].
